Entner-Doudoroff pathway in Celeribacter baekdonensis B30

Class: Carbohydrate metabolism. Proteins placed by automatic annotation (unreviewed entries).

Member: phosphogluconate dehydratase (EC 4.2.1.12). Genes: edd (B30_08498, K2JMS6)
  6-phospho-D-gluconate = 2-dehydro-3-deoxy-6-phospho-D-gluconate + H2O [RHEA:17277]
